One subsystem of EMBL GEMs Nocardia takedensis NBRC 100417, a genome-scale metabolic model of Nocardia takedensis NBRC 100417: 45 reactions and 1 gene.
The model file names no subsystems; reactions are grouped by the subsystem or pathway that their identifiers have in BiGG, VMH, KEGG or MetaCyc, so a group may be only a fragment of its pathway.

1. 3 hydroxyphenylacetic acid transport via diffusion extracellular to periplasm
   3 Hydroxyphenylacetic acid [extracellular space] <-> 3 Hydroxyphenylacetic acid [periplasm]
   Genes: WP_040706557.1

2. D-alanyl-D-alanine (DalaDala) transport via diffusion (extracellular to periplasm)
   D-Alanyl-D-alanine [extracellular space] <-> D-Alanyl-D-alanine [periplasm]

3. Allantoin transport via diffusion (extracellular to periplasm)
   Allantoin [extracellular space] <-> Allantoin [periplasm]

4. AMP transport via diffusion (extracellular to periplasm)
   AMP [extracellular space] <-> AMP [periplasm]

5. L-arginine transport via diffusion (extracellular to periplasm)
   L-Arginine [extracellular space] <-> L-Arginine [periplasm]

6. Arsenite transport via diffusion (extracellular to periplasm)
   Arsenite [extracellular space] <-> Arsenite [periplasm]

7. Butanesulfonate transport via diffusion (extracellular to periplasm)
   Butanesulfonate [extracellular space] <-> Butanesulfonate [periplasm]

8. Butyrate transport via diffusion (extracellular to periplasm)
   Butyrate (n-C4:0) [extracellular space] <-> Butyrate (n-C4:0) [periplasm]

9. Cadmium (Cd+2) transport via diffusion (extracellular to periplasm)
   Cadmium [extracellular space] <-> Cadmium [periplasm]

10. Choline transport via diffusion (extracellular to periplasm)
   Choline [extracellular space] <-> Choline [periplasm]

11. Cellobiose transport transport via diffusion extracellular to periplasm
   Cellobiose [extracellular space] <-> Cellobiose [periplasm]
   Genes: WP_040706557.1

12. Cellobiose transport via permease
   Cellobiose [periplasm] -> Cellobiose [cytosol]

13. CMP transport via diffusion (extracellular to periplasm)
   CMP [extracellular space] <-> CMP [periplasm]

14. Cobalt (Co+2) transport via diffusion (extracellular to periplasm)
   Co2+ [extracellular space] <-> Co2+ [periplasm]

15. L-carnitine transport via diffusion (extracellular to periplasm)
   L-Carnitine [extracellular space] <-> L-Carnitine [periplasm]

16. Copper (Cu+2) transport via diffusion (extracellular to periplasm)
   Cu2+ [extracellular space] <-> Cu2+ [periplasm]

17. L-cysteine transport via diffusion (extracellular to periplasm)
   L-Cysteine [extracellular space] <-> L-Cysteine [periplasm]

18. Cytidine transport via diffusion (extracellular to periplasm)
   Cytidine [extracellular space] <-> Cytidine [periplasm]

19. DAMP transport via diffusion (extracellular to periplasm)
   DAMP [extracellular space] <-> DAMP [periplasm]

20. D-arabinose transport via diffusion (extracellular to periplasm)
   D Arabinose [extracellular space] <-> D Arabinose [periplasm]
   Genes: WP_040706557.1

21. Decanoate transport via diffusion (extracellular to periplasm)
   Decanoate (n-C10:0) [extracellular space] <-> Decanoate (n-C10:0) [periplasm]

22. DCMP transport via diffusion (extracellular to periplasm)
   DCMP [extracellular space] <-> DCMP [periplasm]

23. DGMP transport via diffusion (extracellular to periplasm)
   DGMP [extracellular space] <-> DGMP [periplasm]

24. Deoxyguanosine transport via diffusion (extracellular to periplasm)
   Deoxyguanosine [extracellular space] <-> Deoxyguanosine [periplasm]

25. DTMP transport via diffusion (extracellular to periplasm)
   DTMP [extracellular space] <-> DTMP [periplasm]

26. Ethanesulfonate transport via diffusion (extracellular to periplasm)
   Ethanesulfonate [extracellular space] <-> Ethanesulfonate [periplasm]

27. Iron (II) transport via diffusion (extracellular to periplasm)
   Fe2+ [extracellular space] <-> Fe2+ [periplasm]

28. D-glucuronat transport via diffusion (extracellular to periplasm)
   D-Glucuronate [extracellular space] <-> D-Glucuronate [periplasm]

29. Glycine betaine transport via diffusion (extracellular to periplasm)
   Glycine betaine [extracellular space] <-> Glycine betaine [periplasm]

30. Glycerol-3-phosphate transport via diffusion (extracellular to periplasm)
   Glycerol 3-phosphate [extracellular space] <-> Glycerol 3-phosphate [periplasm]

31. H2O transport via diffusion (extracellular to periplasm)
   H2O [extracellular space] <-> H2O [periplasm]
   Genes: none (spontaneous)

32. Mercury (Hg+2) transport via diffusion (extracellular to periplasm)
   Hg2+ [extracellular space] <-> Hg2+ [periplasm]

33. IMP transport via diffusion (extracellular to periplasm)
   IMP [extracellular space] <-> IMP [periplasm]

34. Inositol transport via diffusion (extracellular to periplasm)
   Myo-Inositol [extracellular space] <-> Myo-Inositol [periplasm]

35. Isethionate transport via diffusion (extracellular to periplasm)
   Isethionic acid [extracellular space] <-> Isethionic acid [periplasm]

36. Magnesium (Mg+2) transport via diffusion (extracellular to periplasm)
   Magnesium [extracellular space] <-> Magnesium [periplasm]

37. Methanesulfonate transport via diffusion (extracellular to periplasm)
   Methanesulfonate [extracellular space] <-> Methanesulfonate [periplasm]

38. Ammonia transport via diffusion (extracellular to periplasm)
   Ammonium [extracellular space] <-> Ammonium [periplasm]
   Genes: none (spontaneous)

39. Octanoate transport via diffusion (extracellular to periplasm)
   Octanoate (n-C8:0) [extracellular space] <-> Octanoate (n-C8:0) [periplasm]

40. Propionate transport via diffusion
   Propionate (n-C3:0) [extracellular space] <-> Propionate (n-C3:0) [periplasm]

41. Sulfoaceate transport via diffusion (extracellular to periplasm)
   Sulfoacetate [extracellular space] <-> Sulfoacetate [periplasm]

42. D-tartrate transport via diffusion (extracellular to periplasm)
   D-tartrate [extracellular space] <-> D-tartrate [periplasm]

43. UMP transport via diffusion (extracellular to periplasm)
   UMP [extracellular space] <-> UMP [periplasm]

44. XMP transport via diffusion (extracellular to periplasm)
   Xanthosine 5'-phosphate [extracellular space] <-> Xanthosine 5'-phosphate [periplasm]

45. Xanthosine transport via diffusion (extracellular to periplasm)
   Xanthosine [extracellular space] <-> Xanthosine [periplasm]

Subsystem: Transport, Outer Membrane Porin